Pathway: beta-Lactam resistance - Cupriavidus oxalaticus
KEGG pathway cox01501
Organism: Cupriavidus oxalaticus (Prokaryotes > Bacteria > Betaproteobacteria > Cupriavidus)
Derived from the reference map by orthology, which does not show that the pathway is active here.
Class: Human Diseases > Drug resistance: antimicrobial

The beta-lactam antibiotics are the most widely used group of antibiotics, which exert their effect by interfering with the structural crosslinking of peptidoglycans in bacterial cell walls. Over the past decades, a rapid increase in the number of beta-lactam-resistant clinical isolates is observed. Bacterial resistance to beta-lactam antibiotics can be achieved by any of the following strategies: producing inactivating enzymes called beta-lactamases, altering the beta-lactam targets of penicillin-binding proteins (PBPs), reducing transport of beta-lactams into the periplasmic space via changes in porins, and using the mechanisms for exclusion of beta-lactams by way of efflux pumps. Resistance may result from intrinsic properties of organisms, through gene mutations, and through plasmid- and transposon-specified genes.

## Interactions and regulation (reference wiring, genes placed by orthology)
E0W60_00530 [ampC] inhibits beta-Lactam antibiotics.
beta-Lactam antibiotics inhibits E0W60_18215 [mrcA] group (E0W60_18215 [mrcA], E0W60_26365 [mrcA], E0W60_03485 [mrcA], E0W60_04380 [mrcA]), mrdA, E0W60_25455 [ftsI] and the complex of E0W60_25845 [acrB]/E0W60_03675 [acrB]/E0W60_27830 [acrB] + E0W60_23535 [acrA] group (E0W60_23535 [acrA], E0W60_25850 [acrA], E0W60_03680 [acrA], E0W60_27825 [acrA]) + adeC group (adeC, E0W60_15125 [tolC], E0W60_23555 [tolC], E0W60_18695 [tolC], E0W60_22715 [oprM], E0W60_25840 [oprM], E0W60_08835 [oprM], E0W60_27835 [oprM]).
beta-Lactam antibiotics indirectly activates E0W60_11680 [ampG].
E0W60_11680 [ampG] indirectly activates nagZ.
E0W60_01650 [oxa] inhibits beta-Lactam antibiotics.
E0W60_32205 [penP] inhibits beta-Lactam antibiotics.

## Genes
E0W60_11680: muropeptide transporter [K08218]
nagZ (E0W60_22085): beta-N-acetylhexosaminidase [K01207; EC 3.2.1.52]
E0W60_00530: beta-lactamase [K01467; EC 3.5.2.6]
E0W60_32205: hypothetical protein [K17836; EC 3.5.2.6]
E0W60_23535: efflux RND transporter periplasmic adaptor subunit [K03585]
E0W60_25850: efflux RND transporter periplasmic adaptor subunit [K03585]
E0W60_03680: efflux RND transporter periplasmic adaptor subunit [K03585]
E0W60_27825: efflux RND transporter periplasmic adaptor subunit [K03585]
E0W60_25845: multidrug efflux RND transporter permease subunit [K18138]
E0W60_03675: efflux RND transporter permease subunit [K18138]
E0W60_27830: efflux RND transporter permease subunit [K18138]
E0W60_22715: efflux transporter outer membrane subunit [K18139]
E0W60_25840: efflux transporter outer membrane subunit [K18139]
adeC (E0W60_03670): AdeC/AdeK/OprM family multidrug efflux complex outer membrane factor [K18139]
E0W60_08835: efflux transporter outer membrane subunit [K18139]
E0W60_27835: efflux transporter outer membrane subunit [K18139]
E0W60_15125: type I secretion protein TolC [K12340]
E0W60_23555: channel protein TolC [K12340]
E0W60_18695: type I secretion protein TolC [K12340]
E0W60_18215: penicillin-binding protein [K05366; EC 2.4.99.28, 3.4.16.4]
E0W60_26365: penicillin-binding protein 1A [K05366; EC 2.4.99.28, 3.4.16.4]
E0W60_03485: PBP1A family penicillin-binding protein [K05366; EC 2.4.99.28, 3.4.16.4]
E0W60_04380: penicillin-binding protein [K05366; EC 2.4.99.28, 3.4.16.4]
mrdA (E0W60_11190): penicillin-binding protein 2 [K05515; EC 3.4.16.4]
E0W60_25455: penicillin-binding protein 2 [K03587; EC 3.4.16.4]
E0W60_01650: class D beta-lactamase [K17838; EC 3.5.2.6]
